Organism: Trifolium pratense
Source: MapMan bin assignment (PLAZA 5.0)

Genes assigned to this bin (12):
TPR.G28028, TPR.G15609, TPR.G26140, TPR.G16519, TPR.G10406, TPR.G6412, TPR.G16789, TPR.G37508, TPR.G37412, TPR.G29680, TPR.G36517, TPR.G29441

MapMan bin: Cell wall organisation > callose > callose synthase
Identifier: 21.7.1
Parent bin: Cell wall organisation > callose
